# Fatty acid biosynthesis - Thiomicrorhabdus lithotrophica
KEGG pathway tlh00061
Organism: Thiomicrorhabdus lithotrophica (Prokaryotes > Bacteria > other Gammaproteobacteria > Thiomicrorhabdus)
Derived from the reference map by orthology, which does not show that the pathway is active here.
Class: Metabolism > Lipid metabolism

## Fatty acid biosynthesis, elongation (module M00083, complete in this genome)
1) Acetyl-[acyl-carrier protein] + Malonyl-[acyl-carrier protein] => Acetoacetyl-[acp]. Acetyl-[acyl-carrier protein] + Malonyl-[acyl-carrier protein] <=> Acetoacetyl-[acp] + CO2 + Acyl-carrier protein (R04355, EC 2.3.1.179, 2.3.1.41). Catalysed by 3-oxoacyl-[acyl-carrier-protein] synthase I: fabB (NR989_10420); 3-oxoacyl-[acyl-carrier-protein] synthase II: fabF (NR989_04080).
2) Acetoacetyl-[acp] <=> (3R)-3-Hydroxybutanoyl-[acyl-carrier protein]. (3R)-3-Hydroxybutanoyl-[acyl-carrier protein] + NADP+ <=> Acetoacetyl-[acp] + NADPH + H+ (R04533, EC 1.1.1.100). Catalysed by 3-oxoacyl-[acyl-carrier protein] reductase: fabG (NR989_04070), NR989_10590.
3) (3R)-3-Hydroxybutanoyl-[acyl-carrier protein] <=> But-2-enoyl-[acyl-carrier protein]. (3R)-3-Hydroxybutanoyl-[acyl-carrier protein] <=> But-2-enoyl-[acyl-carrier protein] + H2O (R04428, EC 4.2.1.59). Catalysed by 3-hydroxyacyl-[acyl-carrier protein] dehydratase / trans-2-decenoyl-[acyl-carrier protein] isomerase: fabA (NR989_10425); 3-hydroxyacyl-[acyl-carrier-protein] dehydratase: fabZ (NR989_06000).
4) But-2-enoyl-[acyl-carrier protein] <=> Butyryl-[acp]. Butyryl-[acp] + NAD+ <=> But-2-enoyl-[acyl-carrier protein] + NADH + H+ (R04429, EC 1.3.1.9). Catalysed by enoyl-[acyl-carrier protein] reductase I: NR989_05490. Alternatively: Butyryl-[acp] + NADP+ <=> But-2-enoyl-[acyl-carrier protein] + NADPH + H+ (R04430, EC 1.3.1.10). Catalysed by enoyl-[acyl-carrier protein] reductase I: NR989_05490.
5) Butyryl-[acp] + Malonyl-[acyl-carrier protein] => 3-Oxohexanoyl-[acp]. Butyryl-[acp] + Malonyl-[acyl-carrier protein] <=> 3-Oxohexanoyl-[acp] + CO2 + Acyl-carrier protein (R04952, EC 2.3.1.179, 2.3.1.41). Catalysed by 3-oxoacyl-[acyl-carrier-protein] synthase I: fabB; 3-oxoacyl-[acyl-carrier-protein] synthase II: fabF.
6) 3-Oxohexanoyl-[acp] <=> (3R)-3-Hydroxyhexanoyl-[acyl-carrier protein]. (3R)-3-Hydroxyhexanoyl-[acyl-carrier protein] + NADP+ <=> 3-Oxohexanoyl-[acp] + NADPH + H+ (R04953, EC 1.1.1.100). Catalysed by 3-oxoacyl-[acyl-carrier protein] reductase: fabG, NR989_10590.
7) (3R)-3-Hydroxyhexanoyl-[acyl-carrier protein] <=> trans-Hex-2-enoyl-[acp]. (3R)-3-Hydroxyhexanoyl-[acyl-carrier protein] <=> trans-Hex-2-enoyl-[acp] + H2O (R04954, EC 4.2.1.59). Catalysed by 3-hydroxyacyl-[acyl-carrier protein] dehydratase / trans-2-decenoyl-[acyl-carrier protein] isomerase: fabA; 3-hydroxyacyl-[acyl-carrier-protein] dehydratase: fabZ.
8) trans-Hex-2-enoyl-[acp] <=> Hexanoyl-[acp]. Hexanoyl-[acp] + NAD+ <=> trans-Hex-2-enoyl-[acp] + NADH + H+ (R04955, EC 1.3.1.9). Catalysed by enoyl-[acyl-carrier protein] reductase I: NR989_05490. Alternatively: Hexanoyl-[acp] + NADP+ <=> trans-Hex-2-enoyl-[acp] + NADPH + H+ (R04956, EC 1.3.1.10). Catalysed by enoyl-[acyl-carrier protein] reductase I: NR989_05490.
9) Hexanoyl-[acp] + Malonyl-[acyl-carrier protein] => 3-Oxooctanoyl-[acp]. Hexanoyl-[acp] + Malonyl-[acyl-carrier protein] <=> 3-Oxooctanoyl-[acp] + CO2 + Acyl-carrier protein (R04957, EC 2.3.1.179, 2.3.1.41). Catalysed by 3-oxoacyl-[acyl-carrier-protein] synthase I: fabB; 3-oxoacyl-[acyl-carrier-protein] synthase II: fabF.
10) 3-Oxooctanoyl-[acp] <=> (3R)-3-Hydroxyoctanoyl-[acyl-carrier protein]. (3R)-3-Hydroxyoctanoyl-[acyl-carrier protein] + NADP+ <=> 3-Oxooctanoyl-[acp] + NADPH + H+ (R04536, EC 1.1.1.100). Catalysed by 3-oxoacyl-[acyl-carrier protein] reductase: fabG, NR989_10590.
11) (3R)-3-Hydroxyoctanoyl-[acyl-carrier protein] <=> trans-Oct-2-enoyl-[acp]. (3R)-3-Hydroxyoctanoyl-[acyl-carrier protein] <=> trans-Oct-2-enoyl-[acp] + H2O (R04537, EC 4.2.1.59). Catalysed by 3-hydroxyacyl-[acyl-carrier protein] dehydratase / trans-2-decenoyl-[acyl-carrier protein] isomerase: fabA; 3-hydroxyacyl-[acyl-carrier-protein] dehydratase: fabZ.
12) trans-Oct-2-enoyl-[acp] <=> Octanoyl-[acp]. Octanoyl-[acp] + NAD+ <=> trans-Oct-2-enoyl-[acp] + NADH + H+ (R04958, EC 1.3.1.9). Catalysed by enoyl-[acyl-carrier protein] reductase I: NR989_05490. Alternatively: Octanoyl-[acp] + NADP+ <=> trans-Oct-2-enoyl-[acp] + NADPH + H+ (R04959, EC 1.3.1.10). Catalysed by enoyl-[acyl-carrier protein] reductase I: NR989_05490.
13) Octanoyl-[acp] + Malonyl-[acyl-carrier protein] => 3-Oxodecanoyl-[acp]. Octanoyl-[acp] + Malonyl-[acyl-carrier protein] <=> 3-Oxodecanoyl-[acp] + CO2 + Acyl-carrier protein (R04960, EC 2.3.1.179, 2.3.1.41). Catalysed by 3-oxoacyl-[acyl-carrier-protein] synthase I: fabB; 3-oxoacyl-[acyl-carrier-protein] synthase II: fabF.
14) 3-Oxodecanoyl-[acp] <=> (3R)-3-Hydroxydecanoyl-[acyl-carrier protein]. (3R)-3-Hydroxydecanoyl-[acyl-carrier protein] + NADP+ <=> 3-Oxodecanoyl-[acp] + NADPH (R04534, EC 1.1.1.100). Catalysed by 3-oxoacyl-[acyl-carrier protein] reductase: fabG, NR989_10590.
15) (3R)-3-Hydroxydecanoyl-[acyl-carrier protein] <=> trans-Dec-2-enoyl-[acp]. (3R)-3-Hydroxydecanoyl-[acyl-carrier protein] <=> trans-Dec-2-enoyl-[acp] + H2O (R04535, EC 4.2.1.59). Catalysed by 3-hydroxyacyl-[acyl-carrier protein] dehydratase / trans-2-decenoyl-[acyl-carrier protein] isomerase: fabA; 3-hydroxyacyl-[acyl-carrier-protein] dehydratase: fabZ.
16) trans-Dec-2-enoyl-[acp] <=> Decanoyl-[acp]. Decanoyl-[acp] + NAD+ <=> trans-Dec-2-enoyl-[acp] + NADH + H+ (R04961, EC 1.3.1.9). Catalysed by enoyl-[acyl-carrier protein] reductase I: NR989_05490. Alternatively: Decanoyl-[acp] + NADP+ <=> trans-Dec-2-enoyl-[acp] + NADPH + H+ (R04962, EC 1.3.1.10). Catalysed by enoyl-[acyl-carrier protein] reductase I: NR989_05490.
17) Decanoyl-[acp] + Malonyl-[acyl-carrier protein] => 3-Oxododecanoyl-[acp]. Decanoyl-[acp] + Malonyl-[acyl-carrier protein] <=> 3-Oxododecanoyl-[acp] + CO2 + Acyl-carrier protein (R04963, EC 2.3.1.179, 2.3.1.41). Catalysed by 3-oxoacyl-[acyl-carrier-protein] synthase I: fabB; 3-oxoacyl-[acyl-carrier-protein] synthase II: fabF.
18) 3-Oxododecanoyl-[acp] <=> (3R)-3-Hydroxydodecanoyl-[acyl-carrier protein]. (3R)-3-Hydroxydodecanoyl-[acyl-carrier protein] + NADP+ <=> 3-Oxododecanoyl-[acp] + NADPH + H+ (R04964, EC 1.1.1.100). Catalysed by 3-oxoacyl-[acyl-carrier protein] reductase: fabG, NR989_10590.
19) (3R)-3-Hydroxydodecanoyl-[acyl-carrier protein] <=> trans-Dodec-2-enoyl-[acp]. (3R)-3-Hydroxydodecanoyl-[acyl-carrier protein] <=> trans-Dodec-2-enoyl-[acp] + H2O (R04965, EC 4.2.1.59). Catalysed by 3-hydroxyacyl-[acyl-carrier protein] dehydratase / trans-2-decenoyl-[acyl-carrier protein] isomerase: fabA; 3-hydroxyacyl-[acyl-carrier-protein] dehydratase: fabZ.
20) trans-Dodec-2-enoyl-[acp] <=> Dodecanoyl-[acyl-carrier protein]. Dodecanoyl-[acyl-carrier protein] + NAD+ <=> trans-Dodec-2-enoyl-[acp] + NADH + H+ (R04724, EC 1.3.1.9). Catalysed by enoyl-[acyl-carrier protein] reductase I: NR989_05490. Alternatively: Dodecanoyl-[acyl-carrier protein] + NADP+ <=> trans-Dodec-2-enoyl-[acp] + NADPH + H+ (R04725, EC 1.3.1.10). Catalysed by enoyl-[acyl-carrier protein] reductase I: NR989_05490.
21) Dodecanoyl-[acyl-carrier protein] + Malonyl-[acyl-carrier protein] => 3-Oxotetradecanoyl-[acp]. Dodecanoyl-[acyl-carrier protein] + Malonyl-[acyl-carrier protein] <=> 3-Oxotetradecanoyl-[acp] + CO2 + Acyl-carrier protein (R04726, EC 2.3.1.179, 2.3.1.41). Catalysed by 3-oxoacyl-[acyl-carrier-protein] synthase I: fabB; 3-oxoacyl-[acyl-carrier-protein] synthase II: fabF.
22) 3-Oxotetradecanoyl-[acp] <=> (3R)-3-Hydroxytetradecanoyl-[acyl-carrier protein]. (3R)-3-Hydroxytetradecanoyl-[acyl-carrier protein] + NADP+ <=> 3-Oxotetradecanoyl-[acp] + NADPH + H+ (R04566, EC 1.1.1.100). Catalysed by 3-oxoacyl-[acyl-carrier protein] reductase: fabG, NR989_10590.
23) (3R)-3-Hydroxytetradecanoyl-[acyl-carrier protein] <=> trans-Tetradec-2-enoyl-[acp]. (3R)-3-Hydroxytetradecanoyl-[acyl-carrier protein] <=> trans-Tetradec-2-enoyl-[acp] + H2O (R04568, EC 4.2.1.59). Catalysed by 3-hydroxyacyl-[acyl-carrier protein] dehydratase / trans-2-decenoyl-[acyl-carrier protein] isomerase: fabA; 3-hydroxyacyl-[acyl-carrier-protein] dehydratase: fabZ.
24) trans-Tetradec-2-enoyl-[acp] <=> Tetradecanoyl-[acp]. Tetradecanoyl-[acp] + NAD+ <=> trans-Tetradec-2-enoyl-[acp] + NADH + H+ (R04966, EC 1.3.1.9). Catalysed by enoyl-[acyl-carrier protein] reductase I: NR989_05490. Alternatively: Tetradecanoyl-[acp] + NADP+ <=> trans-Tetradec-2-enoyl-[acp] + NADPH + H+ (R04967, EC 1.3.1.10). Catalysed by enoyl-[acyl-carrier protein] reductase I: NR989_05490.
25) Tetradecanoyl-[acp] + Malonyl-[acyl-carrier protein] => 3-Oxohexadecanoyl-[acp]. Tetradecanoyl-[acp] + Malonyl-[acyl-carrier protein] <=> 3-Oxohexadecanoyl-[acp] + CO2 + Acyl-carrier protein (R04968, EC 2.3.1.179, 2.3.1.41). Catalysed by 3-oxoacyl-[acyl-carrier-protein] synthase I: fabB; 3-oxoacyl-[acyl-carrier-protein] synthase II: fabF.
26) 3-Oxohexadecanoyl-[acp] <=> (3R)-3-Hydroxypalmitoyl-[acyl-carrier protein]. (3R)-3-Hydroxypalmitoyl-[acyl-carrier protein] + NADP+ <=> 3-Oxohexadecanoyl-[acp] + NADPH + H+ (R04543, EC 1.1.1.100). Catalysed by 3-oxoacyl-[acyl-carrier protein] reductase: fabG, NR989_10590.
27) (3R)-3-Hydroxypalmitoyl-[acyl-carrier protein] <=> trans-Hexadec-2-enoyl-[acp]. (3R)-3-Hydroxypalmitoyl-[acyl-carrier protein] <=> trans-Hexadec-2-enoyl-[acp] + H2O (R04544, EC 4.2.1.59). Catalysed by 3-hydroxyacyl-[acyl-carrier protein] dehydratase / trans-2-decenoyl-[acyl-carrier protein] isomerase: fabA; 3-hydroxyacyl-[acyl-carrier-protein] dehydratase: fabZ.
28) trans-Hexadec-2-enoyl-[acp] <=> Hexadecanoyl-[acp]. Hexadecanoyl-[acp] + NAD+ <=> trans-Hexadec-2-enoyl-[acp] + NADH + H+ (R04969, EC 1.3.1.9). Catalysed by enoyl-[acyl-carrier protein] reductase I: NR989_05490. Alternatively: Hexadecanoyl-[acp] + NADP+ <=> trans-Hexadec-2-enoyl-[acp] + NADPH + H+ (R04970, EC 1.3.1.10). Catalysed by enoyl-[acyl-carrier protein] reductase I: NR989_05490.

## Fatty acid biosynthesis, initiation (module M00082, complete in this genome)
1) Acetyl-CoA <=> Malonyl-CoA. ATP + Acetyl-CoA + HCO3- <=> ADP + Orthophosphate + Malonyl-CoA (R00742, EC 6.4.1.2). Catalysed by acetyl-CoA carboxylase, biotin carboxylase subunit: accC (NR989_09320); acetyl-CoA carboxylase carboxyl transferase subunit alpha: NR989_05935; acetyl-CoA carboxylase carboxyl transferase subunit beta: accD (NR989_07775); acetyl-CoA carboxylase biotin carboxyl carrier protein: accB (NR989_09315).
2) Malonyl-CoA => Malonyl-[acyl-carrier protein]. Malonyl-CoA + Acyl-carrier protein <=> CoA + Malonyl-[acyl-carrier protein] (R01626, EC 2.3.1.39). Catalysed by [acyl-carrier-protein] S-malonyltransferase: fabD (NR989_04065).
3) From the substrate of step 1: Acetyl-CoA => Acetyl-[acyl-carrier protein]. Reaction R01624. No gene is listed for this step.
4) Acetyl-[acyl-carrier protein] + Malonyl-[acyl-carrier protein] => Acetoacetyl-[acp]. Reaction R04355 (fabB, fabF), as in step 1 of module M00083.
  Alternative to steps 3-4: Acetyl-CoA + Malonyl-[acyl-carrier protein] => Acetoacetyl-[acp]. Acetyl-CoA + Malonyl-[acyl-carrier protein] <=> Acetoacetyl-[acp] + CoA + CO2 (R10707, EC 2.3.1.180). Catalysed by 3-oxoacyl-[acyl-carrier-protein] synthase III: NR989_04060.

## Further reactions
  Acyl-[acyl-carrier protein] + Malonyl-[acyl-carrier protein] => 3-Oxoacyl-[acyl-carrier protein]. Acyl-[acyl-carrier protein] + Malonyl-[acyl-carrier protein] <=> 3-Oxoacyl-[acyl-carrier protein] + CO2 + Acyl-carrier protein (R02768, EC 2.3.1.179, 2.3.1.41). Catalysed by 3-oxoacyl-[acyl-carrier-protein] synthase I: fabB; 3-oxoacyl-[acyl-carrier-protein] synthase II: fabF.
  3-Oxoacyl-[acyl-carrier protein] <=> (3R)-3-Hydroxyacyl-[acyl-carrier protein]. (3R)-3-Hydroxyacyl-[acyl-carrier protein] + NADP+ <=> 3-Oxoacyl-[acyl-carrier protein] + NADPH + H+ (R02767, EC 1.1.1.100). Catalysed by 3-oxoacyl-[acyl-carrier protein] reductase: fabG, NR989_10590.
  (3R)-3-Hydroxyacyl-[acyl-carrier protein] <=> trans-2,3-Dehydroacyl-[acyl-carrier protein]. (3R)-3-Hydroxyacyl-[acyl-carrier protein] <=> trans-2,3-Dehydroacyl-[acyl-carrier protein] + H2O (R10208, EC 4.2.1.59). Catalysed by 3-hydroxyacyl-[acyl-carrier protein] dehydratase / trans-2-decenoyl-[acyl-carrier protein] isomerase: fabA; 3-hydroxyacyl-[acyl-carrier-protein] dehydratase: fabZ.
  trans-2,3-Dehydroacyl-[acyl-carrier protein] <=> Acyl-[acyl-carrier protein]. Acyl-[acyl-carrier protein] + NAD+ <=> trans-2,3-Dehydroacyl-[acyl-carrier protein] + NADH + H+ (R01403, EC 1.3.1.9). Catalysed by enoyl-[acyl-carrier protein] reductase I: NR989_05490.
  trans-2,3-Dehydroacyl-[acyl-carrier protein] <=> Acyl-[acyl-carrier protein]. Acyl-[acyl-carrier protein] + NADP+ <=> trans-2,3-Dehydroacyl-[acyl-carrier protein] + NADPH + H+ (R01404, EC 1.3.1.10). Catalysed by enoyl-[acyl-carrier protein] reductase I: NR989_05490.
  Hexadecanoyl-[acp] + Malonyl-[acyl-carrier protein] => 3-Oxostearoyl-[acp]. Hexadecanoyl-[acp] + Malonyl-[acyl-carrier protein] <=> 3-Oxostearoyl-[acp] + Acyl-carrier protein + CO2 (R07762, EC 2.3.1.179, 2.3.1.41). Catalysed by 3-oxoacyl-[acyl-carrier-protein] synthase I: fabB; 3-oxoacyl-[acyl-carrier-protein] synthase II: fabF.
  3-Oxostearoyl-[acp] <=> (3R)-3-Hydroxyoctadecanoyl-[acyl-carrier protein]. 3-Oxostearoyl-[acp] + NADPH + H+ <=> (3R)-3-Hydroxyoctadecanoyl-[acyl-carrier protein] + NADP+ (R07763, EC 1.1.1.100). Catalysed by 3-oxoacyl-[acyl-carrier protein] reductase: fabG, NR989_10590.
  (3R)-3-Hydroxyoctadecanoyl-[acyl-carrier protein] <=> (2E)-Octadecenoyl-[acp]. (3R)-3-Hydroxyoctadecanoyl-[acyl-carrier protein] <=> (2E)-Octadecenoyl-[acp] + H2O (R07764, EC 2.3.1.-, 4.2.1.-). Catalysed by 3-hydroxyacyl-[acyl-carrier-protein] dehydratase: fabZ.
  (2E)-Octadecenoyl-[acp] <=> Octadecanoyl-[acyl-carrier protein]. (2E)-Octadecenoyl-[acp] + NADH + H+ <=> Octadecanoyl-[acyl-carrier protein] + NAD+ (R07765, EC 1.3.1.9). Catalysed by enoyl-[acyl-carrier protein] reductase I: NR989_05490.
  trans-Dec-2-enoyl-[acp] <=> cis-Dec-3-enoyl-[acp] (R07639, EC 5.3.3.14). Catalysed by 3-hydroxyacyl-[acyl-carrier protein] dehydratase / trans-2-decenoyl-[acyl-carrier protein] isomerase: fabA.

## Other genes on the map
  acpP (NR989_04075): acyl carrier protein [K02078]

## Modules complete in this genome
  Fatty acid biosynthesis, initiation (M00082)
  Fatty acid biosynthesis, elongation (M00083)
